Hormone signaling - Phalacrocorax aristotelis (European shag)
KEGG pathway parx04081
Organism: Phalacrocorax aristotelis (European shag) (Eukaryotes > Animals > Birds > other Neoaves)
Genes are placed on KEGG's reference pathway by orthology. The organism may not use every step.
Only part of this genome's gene assignments is listed here.
Class: Environmental Information Processing > Signaling molecules and interaction

Interactions and regulation (reference wiring, genes placed by orthology):
- Key: -> activation, -| inhibition, => induced expression, =| repressed expression, --- binding, -+- dissociation, ..> indirect effect, -/- lost interaction, ... state change.
- TRH -> TRHR/142064300 [TRHR]
- TRHR/142064300 [TRHR] -> GNA11 group (GNA11, GNB1, GNB5, GNG4, GNG5, GNG12, GNGT2, 142050120 [GNAQ], 142052573 [GNG11])
- GNA11 group -> PLCB1/PLCB4/PLCB2
- 142066538 [NPPA] -> NPR1
- NPR1 -> 3',5'-Cyclic GMP
- 3',5'-Cyclic GMP -> PRKG1/142054213 [PRKG2]
- Urodilatin -> NPR1
- SST -> SSTR2 group (SSTR2, SSTR3, SSTR4, SSTR5)
- SSTR2 group -> GNAI1 group (GNAI1, GNAI2, GNAI3, GNB1, GNB5, GNG4, GNG5, GNG12, GNGT2, 142052573 [GNG11])
- GNAI1 group -| ADCY1 group (ADCY1, ADCY2, ADCY3, ADCY5, ADCY6, ADCY7, ADCY8, ADCY9)
- ADCY1 group -> 3',5'-Cyclic AMP
- 3',5'-Cyclic AMP -> PRKACB
- CRH -> CRHR2
- CRHR2 -> GNA11 group; GNAI1 group; GNAS group (GNAS, GNB1, GNB5, GNG4, GNG5, GNG12, GNGT2, 142052573 [GNG11])
- GNAS group -> ADCY1 group
- 142048184 [GNRHR]/142060587 [GNRHR] -> GNA11 group; GNAS group
- GHRHR -> GNAS group
- L-Noradrenaline/L-Adrenaline -> ADRA1A/ADRA1B/ADRA1D; ADRA2A group (ADRA2A, ADRA2B, ADRA2C, 142061429 [ADRA2C]); ADRB1/ADRB2
- ADRB1/ADRB2 -> GNAS group; GNAI1 group
- ADRA2A group -> GNAI1 group
- ADRA1A/ADRA1B/ADRA1D -> GNA11 group
- HCRTR2 -> GNA11 group; GNAS group
- AGT -> AGTR1; AGTR2
- AGTR2 -> GNAI1 group
- GNAI1 group -> NOS1
- AGTR1 -> GNA11 group
- Dopamine -> DRD1/DRD5/142048047 [DRD5]; DRD2/DRD3/DRD4; the complex of DRD1 + DRD2
- DRD2/DRD3/DRD4 -> GNAI1 group
- DRD1/DRD5/142048047 [DRD5] -> GNAS group
- DRD1 -> GNA11 group
- DRD1 --- DRD2
- 142056978 [AVP] -> AVPR1A/AVPR1B
- AVPR1A/AVPR1B -> GNAS group
- MCHR2/142065255 [MCHR1] -> GNA11 group; GNAI1 group
- OXTR -> GNA11 group
- IGF1/IGF2 -> IGF1R
- IGF1R -> IRS1/IRS2/IRS4
- IRS1/IRS2/IRS4 -> PIK3CA group (PIK3CA, PIK3CB, PIK3CD, PIK3R2, PIK3R1, PIK3R3)
- INS -> INSR
- INSR -> IRS1/IRS2/IRS4
- GCG -> GCGR/142062868 [GCGR]
- GCGR/142062868 [GCGR] -> GNAS group; GNA11 group
- PDYN -> OPRD1/OPRK1/OPRM1
- OPRD1/OPRK1/OPRM1 -> GNA11 group; GNAI1 group
- GH1 -> GHR
- GHR -> JAK2
- JAK2 -> 142067724 [STAT5B]
- beta-Endorphin -> OPRD1/OPRK1/OPRM1
- GHSR/142063094 [GHSR] -> GNAS group; GNA11 group
- CGA -> FSHR
- FSHR -> GNAS group
- 3',5'-Cyclic AMP -> RAPGEF3/RAPGEF4
- CGA -> LHCGR
- LHCGR -> GNAS group; GNA11 group
- alpha-Melanotropin/beta-Melanotropin/gamma-Melanotropin -> MC2R/MC4R
- MC2R/MC4R -> GNAS group; GNAI1 group; GNA11 group
- Corticotropin -> MC2R/MC4R
- CCK -> CCKAR/CCKBR
- CCKAR/CCKBR -> GNA11 group; GNA13 group (GNA13, GNB1, GNB5, GNG4, GNG5, GNG12, GNGT2, 142052573 [GNG11])
- GNA13 group -> RHOA
- GIP -> GIPR
- GIPR -> GNAS group
- CCKBR -> GNA11 group; GNA13 group
- GUCY2C -> 3',5'-Cyclic GMP
- PRL/142050345 [PRL] -> PRLR
- PRLR -> JAK2
- JAK2 -> STAT3/142067724 [STAT5B]
- Triiodothyronine -> THRB
- VIP -> 142067866 [VIPR1]
- 142067866 [VIPR1] -> GNAS group; GNAI1 group; GNA11 group
- Triiodothyronine -> ITGAV/ITGB3
- ITGAV/ITGB3 -> PLCB1/PLCB4/PLCB2; SRC
- Thyroxine -> ITGAV/ITGB3
- AMH -> AMHR2
- AMHR2 -> SMAD1/SMAD5
- AMHR2 --- BMPR1A/BMPR1B
- SMAD1/SMAD5 -> SMAD4/142048453 [SMAD4]
- Estradiol-17beta -> ESR1/ESR2
- ESR1/ESR2 -> SRC
- SRC -> PIK3CA group
- PTH1R/142068037 [PTH1R] -> GNA11 group; GNAS group
- ADIPOQ -> ADIPOR2/ADIPOR1
- ADIPOR2/ADIPOR1 -> APPL1
- APPL1 -> STK11
- THPO -> MPL
- MPL -> JAK2
- LEPR -> JAK2

Genes:
- PIK3CA (142059609): phosphatidylinositol-4,5-bisphosphate 3-kinase catalytic subunit alpha/beta/delta [K00922; EC 2.7.1.153]
- PIK3CB (142059935): phosphatidylinositol-4,5-bisphosphate 3-kinase catalytic subunit alpha/beta/delta [K00922; EC 2.7.1.153]
- PIK3CD (142066509): phosphatidylinositol-4,5-bisphosphate 3-kinase catalytic subunit alpha/beta/delta [K00922; EC 2.7.1.153]
- DIO1 (142059138): type I thyroxine 5'-deiodinase [K01562; EC 1.21.99.4]
- PIK3R2 (142049233): phosphoinositide-3-kinase regulatory subunit alpha/beta/delta [K02649]
- PIK3R1 (142050821): phosphoinositide-3-kinase regulatory subunit alpha/beta/delta [K02649]
- PIK3R3 (142059214): phosphoinositide-3-kinase regulatory subunit alpha/beta/delta [K02649]
- ADRA1A (142068244): adrenergic receptor alpha-1A [K04135]
- ADRA1B (142061256): adrenergic receptor alpha-1B [K04136]
- ADRA1D (142056775): adrenergic receptor alpha-1D [K04137]
- ADRA2A (142063671): adrenergic receptor alpha-2A [K04138]
- ADRA2B (142068187): adrenergic receptor alpha-2B [K04139]
- ADRA2C (142056694): adrenergic receptor alpha-2C [K04140]
- 142061429: adrenergic receptor alpha-2C [K04140]
- ADRB1 (142063596): adrenergic receptor beta-1 [K04141]
- ADRB2 (142061233): adrenergic receptor beta-2 [K04142]
- DRD1 (142061418): dopamine receptor D1 [K04144]
- DRD2 (142067591): dopamine receptor D2 [K04145]
- DRD3 (142063128): dopamine receptor D3 [K04146]
- DRD4 (142057143): dopamine receptor D4 [K04147]
- AGTR1 (142059795): angiotensin II receptor type 1 [K04166]
- AGTR2 (142063105): angiotensin II receptor type 2 [K04167]
- CCKAR (142056954): cholecystokinin A receptor [K04194]
- CCKBR (142059273): cholecystokinin B receptor [K04195]
- MC2R (142053935): melanocortin 2 receptor [K04200]
- MC4R (142053099): melanocortin 4 receptor [K04202]
- OPRD1 (142066812): delta-type opioid receptor [K04213]
- OPRK1 (142053948): kappa-type opioid receptor [K04214]
- OPRM1 (142054817): mu-type opioid receptor [K04215]
- SSTR2 (142065376): somatostatin receptor 2 [K04218]
- SSTR3 (142049105): somatostatin receptor 3 [K04219]
- SSTR4 (142055573): somatostatin receptor 4 [K04220]
- SSTR5 (142062956): somatostatin receptor 5 [K04221]
- AVPR1A (142051637): arginine vasopressin receptor 1A [K04226]
- AVPR1B (142067225): arginine vasopressin receptor 1B [K04227]
- OXTR (142058434): oxytocin receptor [K04229]
- HCRTR2 (142054435): hypocretin (orexin) receptor 2 [K04239]
- FSHR (142055129): follicle stimulating hormone receptor [K04247]
- LHCGR (142055807): lutropin-choriogonadotropic hormone receptor [K04248]
- 142048184: gonadotropin-releasing hormone II receptor-like [K04280]
- 142060587: gonadotropin-releasing hormone receptor-like [K04280]
- TRHR (142053973): thyrotropin-releasing hormone receptor [K04282]
- 142064300: thyrotropin-releasing hormone receptor [K04282]
- GHSR (142059629): growth hormone secretagogue receptor [K04284]
- 142063094: growth hormone secretagogue receptor [K04284]
- 142065255: melanin-concentrating hormone receptor 1 [K04320]
- PRKACB (142059302): protein kinase A [K04345; EC 2.7.11.11]
- GNG12 (142059058): guanine nucleotide-binding protein G(I)/G(S)/G(O) subunit gamma-12 [K04347]
- RAPGEF4 (142057452): Rap guanine nucleotide exchange factor 4 [K04351]
- JAK2 (142050649): Janus kinase 2 [K04447; EC 2.7.10.2]
- 142048453: mothers against decapentaplegic homolog 4 [K04501]
- SMAD4 (142049807): mothers against decapentaplegic homolog 4 [K04501]
- RHOA (142058648): Ras homolog gene family, member A [K04513]
- INS (142057124): insulin [K04526]
- INSR (142049283): insulin receptor [K04527; EC 2.7.10.1]
- GNB1 (142066626): guanine nucleotide-binding protein G(I)/G(S)/G(T) subunit beta-1 [K04536]
- GNB5 (142060299): guanine nucleotide-binding protein subunit beta-5 [K04539]
- GNG4 (142055452): guanine nucleotide-binding protein G(I)/G(S)/G(O) subunit gamma-4 [K04541]
- GNG5 (142059311): guanine nucleotide-binding protein G(I)/G(S)/G(O) subunit gamma-5 [K04542]
- 142052573: guanine nucleotide-binding protein G(I)/G(S)/G(O) subunit gamma-11 [K04546]
- GNGT2 (142067713): guanine nucleotide-binding protein G(I)/G(S)/G(O) subunit gamma-T2 [K04549]
- CRHR2 (142052335): corticotropin releasing hormone receptor 2 [K04579]
- GIPR (142048988): gastric inhibitory polypeptide receptor [K04580]
- 142062868: glucagon receptor [K04583]
- GCGR (142065455): glucagon receptor [K04583]
- GHRHR (142053861): growth hormone releasing hormone receptor [K04584]
- PTH1R (142052304): parathyroid hormone receptor 1 [K04585]
- 142068037: parathyroid hormone receptor 1 [K04585]
- 142067866: vasoactive intestinal polypeptide receptor 1-like [K04589]
- GNAI1 (142051854): guanine nucleotide-binding protein G(i) subunit alpha [K04630]
- GNAI2 (142058669): guanine nucleotide-binding protein G(i) subunit alpha [K04630]
- GNAI3 (142067068): guanine nucleotide-binding protein G(i) subunit alpha [K04630]
- GNAS (142064145): guanine nucleotide-binding protein G(s) subunit alpha [K04632]
- 142050120: guanine nucleotide-binding protein G(q) subunit alpha [K04634]
- GNA11 (142049234): guanine nucleotide-binding protein subunit alpha-11 [K04635]
- GNA13 (142065096): guanine nucleotide-binding protein subunit alpha-13 [K04639]
- AMH (142049361): anti-mullerian hormone [K04665]
- AMHR2 (142048523): anti-mullerian hormone receptor type-2 [K04672; EC 2.7.11.30]
- BMPR1A (142064598): bone morphogenetic protein receptor type-1A [K04673; EC 2.7.11.30]
- SMAD1 (142056144): mothers against decapentaplegic homolog 1 [K04676]
- STAT3 (142067685): signal transducer and activator of transcription 3 [K04692]
- MCHR2 (142055747): melanin-concentrating hormone receptor 2 [K05054]
- LEPR (142059071): leptin receptor [K05062]
- GHR (142050634): growth hormone receptor [K05080]
- PRLR (142050498): prolactin receptor [K05081]
- MPL (142059263): thrombopoietin receptor [K05082]
- IGF1R (142060443): insulin-like growth factor 1 receptor [K05087; EC 2.7.10.1]
- CCK (142052824): cholecystokinin [K05226]
- POMC (142055693): proopiomelanocortin [K05228]
- SST (142059510): somatostatin [K05237]
- 142056978: arginine vasopressin [K05242]
- TSHB (142067306): thyrotropin subunit beta [K05251]
- TRH (142058416): thyrotropin-releasing hormone [K05253]
- CRH (142053460): corticotropin-releasing hormone [K05256]
- GIP (142067888): gastric inhibitory polypeptide [K05258]
- GCG (142057391): glucagon [K05259]
- VIP (142054825): vasoactive intestinal peptide [K05264]
- MLN (142067388): motilin [K05265]
- PRLH (142057113): prolactin-releasing peptide [K05269]
- GH1 (142068114): growth hormone [K05438]
- 142050345: prolactin [K05439]
- PRL (142053909): prolactin [K05439]
- IGF1 (142048260): insulin-like growth factor 1 [K05459]
- SRC (142063930): tyrosine-protein kinase Src [K05704; EC 2.7.10.2]
- 142048047: dopamine receptor D5 [K05840]
- DRD5 (142056654): dopamine receptor D5 [K05840]
- PLCB1 (142054956): phosphatidylinositol phospholipase C, beta [K05858; EC 3.1.4.11]
- PLCB4 (142054958): phosphatidylinositol phospholipase C, beta [K05858; EC 3.1.4.11]
- PLCB2 (142058107): phosphatidylinositol phospholipase C, beta [K05858; EC 3.1.4.11]
- ITGAV (142057627): integrin alpha V [K06487]
- ITGB3 (142067791): integrin beta 3 [K06493]
- THPO (142059895): thrombopoietin [K06854]
- IRS2 (142056255): insulin receptor substrate 2 [K07187]
- IRS4 (142063436): insulin receptor substrate 2 [K07187]
- ADIPOQ (142059948): adiponectin [K07296]
- ADIPOR2 (142067278): adiponectin receptor [K07297]
- ADIPOR1 (142067357): adiponectin receptor [K07297]
- STK11 (142049529): serine/threonine-protein kinase 11 [K07298; EC 2.7.11.1]
- PRKG1 (142064413): cGMP-dependent protein kinase 1 [K07376; EC 2.7.11.12]
- RAPGEF3 (142048587): Rap guanine nucleotide exchange factor 3 [K08014]
- ADCY1 (142052919): adenylate cyclase 1 [K08041; EC 4.6.1.1]
- ADCY2 (142053140): adenylate cyclase 2 [K08042; EC 4.6.1.1]
- ADCY3 (142054227): adenylate cyclase 3 [K08043; EC 4.6.1.1]
- ADCY5 (142057287): adenylate cyclase 5 [K08045; EC 4.6.1.1]
- ADCY6 (142048634): adenylate cyclase 6 [K08046; EC 4.6.1.1]
- ADCY7 (142061053): adenylate cyclase 7 [K08047; EC 4.6.1.1]
- ADCY8 (142053761): adenylate cyclase 8 [K08048; EC 4.6.1.1]
- ADCY9 (142062879): adenylate cyclase 9 [K08049; EC 4.6.1.1]
- SLC16A10 (142054650): MFS transporter, MCT family, solute carrier family 16 (monocarboxylic acid transporters), member 10 [K08187]
- THRB (142052724): thyroid hormone receptor beta [K08362]
- CGA (142054533): glycoprotein hormones alpha chain [K08522]
- ESR1 (142054823): estrogen receptor alpha [K08550]
- ESR2 (142062115): estrogen receptor beta [K08551]
- APPL1 (142058618): DCC-interacting protein 13 alpha [K08733]
- AGT (142055506): angiotensinogen [K09821]
- 142067724: signal transducer and activator of transcription 5B [K11224]
- GUCY2C (142057638): heat-stable enterotoxin receptor [K12320; EC 4.6.1.2]
- NPR1 (142048452): atrial natriuretic peptide receptor 1 [K12323; EC 4.6.1.2]
- 142066538: natriuretic peptide A [K12334]
- 142063991: natriuretic peptide C [K12336]
- NOS1 (142064669): nitric-oxide synthase, brain [K13240; EC 1.14.13.39]
- BMPR1B (142056289): bone morphogenetic protein receptor type-1B [K13578; EC 2.7.11.30]
- IGF2 (142057808): insulin-like growth factor 2 [K13769]
- SLC40A1 (142057617): solute carrier family 40 (iron-regulated transporter), member 1 [K14685]
- HEPHL1 (142052056): hephaestin [K14735; EC 1.16.3.1]
- HEPH (142063138): hephaestin [K14735; EC 1.16.3.1]
- PDYN (142063954): proenkephalin B (prodynorphin) [K15840]
- IRS1 (142059904): insulin receptor substrate 1 [K16172]
- SMAD5 (142061578): mothers against decapentaplegic homolog 5 [K16790]
- 142054213: cGMP-dependent protein kinase 2 [K19477; EC 2.7.11.12]
